Phosphatidylethanolamine biosynthesis in Aeromonas salmonicida subsp. pectinolytica 34mel

Class: Phospholipid metabolism. Proteins placed by automatic annotation (unreviewed entries).

Sub-pathway: phosphatidylethanolamine from CDP-diacylglycerol
Step 2 of 2: phosphatidylserine decarboxylase (EC 4.1.1.65). Genes: psd (Asalp_38190, T0PFM2)
  a 1,2-diacyl-sn-glycero-3-phospho-L-serine + H(+) = a 1,2-diacyl-sn-glycero-3-phosphoethanolamine + CO2 [RHEA:20828]
